2797506.3 (emmamglass/ProbioticsAndWomensHealth): Steroid hormone biosynthesis
Organism: Enterobacter dykesii
9 reactions and 5 genes.
The model file names no subsystems; reactions are grouped by the subsystem or pathway that their identifiers have in BiGG, VMH, KEGG or MetaCyc, so a group may be only a fragment of its pathway.
Identifiers like thu:AC731_018315 are KEGG genes, often of other species, which seem to stand in for this genome's matching genes.

1. 11-Deoxycortisol delta5-delat4-isomerase, EC 1.1.1.145, 5.3.3.1
   Cortodoxone + NADH + H+ ⇌ 17alpha,21-Dihydroxypregnenolone + NAD  (cytosol)
   Genes: thu:AC731_018315

2. 3Beta-Hydroxyandrost-5-En-17-One:Nad+ 3-Oxidoreductase/Delta5-Delta-4 Isomerase, EC 1.1.1.145, 5.3.3.1
   DHA + NAD ⇌ Androstenedione + NADH + H+  (cytosol)
   Genes: thu:AC731_018315

3. Testosterone delta5-delat4-isomerase, EC 1.1.1.145, 5.3.3.1
   Testosterone + NADH + H+ ⇌ Androstenediol + NAD  (cytosol)
   Genes: thu:AC731_018315

4. 16alpha-Hydroxyandrost-4-ene-3,17-dione delta5-delat4-isomerase, EC 1.1.1.145, 5.3.3.1
   4-Androsten-16alpha-ol-3,17-dione + NADH + H+ ⇌ 16alpha-Hydroxydehydroepiandrosterone + NAD  (cytosol)
   Genes: thu:AC731_018315

5. Pregnenolone:NAD+ 3-oxidoreductase, EC 1.1.1.145, 5.3.3.1
   Pregnenolone + NAD ⇌ Progesterone + NADH + H+  (cytosol)
   Genes: thu:AC731_018315

6. Cortisol delta5-delat4-isomerase, EC 1.1.1.145, 5.3.3.1
   Cortisol + NADH + H+ ⇌ 11beta,17alpha,21-Trihydroxypregnenolone + NAD  (cytosol)
   Genes: thu:AC731_018315

7. 21-Hydroxypregnenolone:NAD+ 3-oxidoreductase, EC 1.1.1.145, 5.3.3.1
   21-Hydroxypregnenolone + NAD ⇌ DOC + NADH + H+  (cytosol)
   Genes: thu:AC731_018315

8. 17alpha-Hydroxypregnenolone:NAD+ 3-oxidoreductase, EC 1.1.1.145, 5.3.3.1
   17alpha-Hydroxypregnenolone + NAD ⇌ 17alpha-Hydroxyprogesterone + NADH + H+  (cytosol)
   Genes: thu:AC731_018315

9. Estrone 3-sulfate sulfohydrolase, EC 3.1.6.1, 3.1.6.2
   Estrone 3-sulfate + H2O → Estrone + Sulfate + H+  (cytosol)
   Genes: moc:BB934_10175 or bfa:Bfae_28180 or vir:X953_15095 or pcay:FRD00_07775

Genes: thu:AC731_018315, moc:BB934_10175, bfa:Bfae_28180, vir:X953_15095, pcay:FRD00_07775